# External stimuli response > salinity > SOS (Salt Overly Sensitive) signalling pathway

Organism: Trochodendron aralioides
Source: MapMan bin assignment (PLAZA 5.0)

External stimuli response > salinity > SOS (Salt Overly Sensitive) signalling pathway > SOS3-SOS2 signalling (7):
TAR376G0373, TAR383G0861, TAR624G0769, TAR624G1063, TAR624G1300, TAR625G1098, TAR629G2963

External stimuli response > salinity > SOS (Salt Overly Sensitive) signalling pathway > sodium:proton antiporter (SOS1) (2):
TAR629G1764 TAR629G0420

External stimuli response > salinity > SOS (Salt Overly Sensitive) signalling pathway > pyridoxal kinase (SOS4/SNO1) (1):
- TAR629G0151

External stimuli response > salinity > SOS (Salt Overly Sensitive) signalling pathway > regulatory factor (SOS5) (3):
TAR623G0371 TAR625G0646 TAR633G2704

Identifier: 26.6.1
Parent bin: External stimuli response > salinity
Child terms with annotated genes: External stimuli response > salinity > SOS (Salt Overly Sensitive) signalling pathway > SOS3-SOS2 signalling (7); External stimuli response > salinity > SOS (Salt Overly Sensitive) signalling pathway > sodium:proton antiporter (SOS1) (2); External stimuli response > salinity > SOS (Salt Overly Sensitive) signalling pathway > pyridoxal kinase (SOS4/SNO1) (1); External stimuli response > salinity > SOS (Salt Overly Sensitive) signalling pathway > regulatory factor (SOS5) (3)
